CTP biosynthesis via de novo pathway in Rickettsia montanensis str. OSU 85-930

Class: Pyrimidine metabolism. Proteins placed by automatic annotation (unreviewed entries).

Sub-pathway: UDP from UMP (UMPK route)
Step 1 of 1: UMP kinase (EC 2.7.4.22). Genes: pyrH (MCI_05195, H8KC70)
  UMP + ATP = UDP + ADP [RHEA:24400]

Sub-pathway: CTP from UDP
Step 2 of 2: CTP synthase (glutamine hydrolyzing) (EC 6.3.4.2). Genes: pyrG (MCI_06810, H8KDF6)
  UTP + L-glutamine + ATP + H2O = CTP + L-glutamate + ADP + phosphate + 2 H(+) [RHEA:26426]
  UTP + NH4(+) + ATP = CTP + ADP + phosphate + 2 H(+) [RHEA:16597]
  L-glutamine + H2O = L-glutamate + NH4(+) [RHEA:15889]
